MapMan bin: RNA biosynthesis > RNA polymerase II-dependent transcription
Species: Marchantia polymorpha
Database: MapMan bin assignment (PLAZA 5.0)
Identifier: 15.3
Parent bin: RNA biosynthesis
Child terms with annotated genes: RNA biosynthesis > RNA polymerase II-dependent transcription > RNA polymerase-II assembly and nuclear import (5); RNA biosynthesis > RNA polymerase II-dependent transcription > RNA polymerase-II phosphorylation/dephosphorylation (7); RNA biosynthesis > RNA polymerase II-dependent transcription > transcription initiation (26); RNA biosynthesis > RNA polymerase II-dependent transcription > transcription co-activation (61); RNA biosynthesis > RNA polymerase II-dependent transcription > transcription elongation (21); RNA biosynthesis > RNA polymerase II-dependent transcription > transcription termination (3); RNA biosynthesis > RNA polymerase II-dependent transcription > upstream transcription pausing (1)

RNA biosynthesis > RNA polymerase II-dependent transcription > RNA polymerase-II assembly and nuclear import (5):
Mapoly0032s0094, Mapoly0043s0065, Mapoly0075s0015, Mapoly0080s0030, Mapoly0127s0050

RNA biosynthesis > RNA polymerase II-dependent transcription > RNA polymerase-II phosphorylation/dephosphorylation (7):
Mapoly0007s0068 Mapoly0224s0008 Mapoly0124s0024 Mapoly0046s0042 Mapoly0125s0035 Mapoly0036s0035 Mapoly0027s0185

RNA biosynthesis > RNA polymerase II-dependent transcription > transcription initiation (26):
- Mapoly0001s0028
- Mapoly0001s0195
- Mapoly0001s0311
- Mapoly0005s0033
- Mapoly0009s0093
- Mapoly0012s0108
- Mapoly0019s0153
- Mapoly0025s0086
- Mapoly0028s0050
- Mapoly0033s0069
- Mapoly0037s0100
- Mapoly0038s0059
- Mapoly0044s0012
- Mapoly0046s0071
- Mapoly0047s0044
- Mapoly0053s0055
- Mapoly0059s0089
- Mapoly0061s0069
- Mapoly0063s0044
- Mapoly0063s0076
- Mapoly0067s0078
- Mapoly0088s0021
- Mapoly0105s0015
- Mapoly0112s0032
- Mapoly0118s0029
- Mapoly0138s0006

RNA biosynthesis > RNA polymerase II-dependent transcription > transcription co-activation (61):
- Mapoly0002s0340
- Mapoly0003s0019
- Mapoly0004s0244
- Mapoly0005s0060
- Mapoly0005s0063
- Mapoly0005s0080
- Mapoly0005s0093
- Mapoly0006s0068
- Mapoly0007s0084
- Mapoly0007s0225
- Mapoly0008s0254
- Mapoly0009s0091
- Mapoly0009s0169
- Mapoly0010s0026
- Mapoly0010s0094
- Mapoly0010s0177
- Mapoly0011s0044
- Mapoly0011s0105
- Mapoly0012s0015
- Mapoly0012s0176
- Mapoly0013s0130
- Mapoly0014s0115
- Mapoly0014s0199
- Mapoly0015s0206
- Mapoly0018s0023
- Mapoly0022s0114
- Mapoly0023s0045
- Mapoly0025s0099
- Mapoly0027s0148
- Mapoly0029s0023
- Mapoly0029s0028
- Mapoly0029s0052
- Mapoly0033s0143
- Mapoly0036s0080
- Mapoly0040s0126
- Mapoly0043s0055
- Mapoly0047s0024
- Mapoly0048s0004
- Mapoly0052s0099
- Mapoly0053s0037
- Mapoly0055s0059
- Mapoly0066s0087
- Mapoly0066s0092
- Mapoly0074s0018
- Mapoly0086s0009
- Mapoly0090s0009
- Mapoly0096s0053
- Mapoly0097s0017
- Mapoly0098s0031
- Mapoly0110s0011
- Mapoly0126s0036
- Mapoly0129s0030
- Mapoly0151s0039
- Mapoly0152s0015
- Mapoly0154s0004
- Mapoly0161s0019
- Mapoly0162s0020
- Mapoly0169s0015
- Mapoly0187s0003
- Mapoly0704s0001
- MapolyY_A0045

RNA biosynthesis > RNA polymerase II-dependent transcription > transcription elongation (21):
- Mapoly0006s0149
- Mapoly0015s0194
- Mapoly0009s0176
- Mapoly0010s0036
- Mapoly0095s0008
- Mapoly0024s0008
- Mapoly0092s0011
- Mapoly0001s0040
- Mapoly0025s0106
- Mapoly0166s0006
- Mapoly0003s0199
- Mapoly0001s0516
- Mapoly0064s0032
- Mapoly0001s0052
- Mapoly0008s0061
- Mapoly0003s0175
- Mapoly0123s0029
- Mapoly0006s0234
- Mapoly0156s0014
- Mapoly0027s0102
- Mapoly0001s0024

RNA biosynthesis > RNA polymerase II-dependent transcription > transcription termination (3):
Mapoly0045s0036, Mapoly0014s0219, Mapoly0134s0010

RNA biosynthesis > RNA polymerase II-dependent transcription > upstream transcription pausing (1):
Mapoly0098s0013
